Folate biosynthesis - Streptomyces mobaraensis
KEGG pathway smob00790
Organism: Streptomyces mobaraensis (Prokaryotes > Bacteria > Actinomycetota > Streptomyces)
Genes are placed on KEGG's reference pathway by orthology. The organism may not use every step.
Only part of this genome's gene assignments is listed here.
Class: Metabolism > Metabolism of cofactors and vitamins

[Tetrahydrofolate biosynthesis, GTP => THF (module M00126, complete in this genome)]
Step 1: GTP => Formamidopyrimidine nucleoside triphosphate. GTP + H2O <=> Formamidopyrimidine nucleoside triphosphate (R00428, EC 3.5.4.16). Catalysed by GTP cyclohydrolase IA: folE (J7W19_17990).
Step 2: Formamidopyrimidine nucleoside triphosphate => 2,5-Diaminopyrimidine nucleoside triphosphate. Formamidopyrimidine nucleoside triphosphate + H2O <=> 2,5-Diaminopyrimidine nucleoside triphosphate + Formate (R05046, EC 3.5.4.16). Catalysed by GTP cyclohydrolase IA: folE.
Step 3: 2,5-Diaminopyrimidine nucleoside triphosphate <=> 2,5-Diamino-6-(5'-triphosphoryl-3',4'-trihydroxy-2'-oxopentyl)-amino-4-oxopyrimidine (R05048, EC 3.5.4.16). Catalysed by GTP cyclohydrolase IA: folE.
Step 4: 2,5-Diamino-6-(5'-triphosphoryl-3',4'-trihydroxy-2'-oxopentyl)-amino-4-oxopyrimidine => 7,8-Dihydroneopterin 3'-triphosphate. 7,8-Dihydroneopterin 3'-triphosphate + H2O <=> 2,5-Diamino-6-(5'-triphosphoryl-3',4'-trihydroxy-2'-oxopentyl)-amino-4-oxopyrimidine (R04639, EC 3.5.4.16). Catalysed by GTP cyclohydrolase IA: folE.
Step 5: 7,8-Dihydroneopterin 3'-triphosphate => Dihydroneopterin phosphate. Reaction R04638.
Step 6: Dihydroneopterin phosphate => 7,8-Dihydroneopterin. Reaction R04621.
  Alternative to steps 5-6: 7,8-Dihydroneopterin 3'-triphosphate => 7,8-Dihydroneopterin. 7,8-Dihydroneopterin 3'-triphosphate + 3 H2O <=> 7,8-Dihydroneopterin + 3 Orthophosphate (R04620, EC 3.1.3.1). Catalysed by alkaline phosphatase D: J7W19_08060, J7W19_25475.
Step 7: 7,8-Dihydroneopterin => 6-(Hydroxymethyl)-7,8-dihydropterin. 7,8-Dihydroneopterin <=> Glycolaldehyde + 6-(Hydroxymethyl)-7,8-dihydropterin (R03504, EC 4.1.2.25). Catalysed by 7,8-dihydroneopterin aldolase/epimerase/oxygenase: folB (J7W19_18015).
Step 8: 6-(Hydroxymethyl)-7,8-dihydropterin => 6-Hydroxymethyl-7,8-dihydropterin diphosphate. ATP + 6-(Hydroxymethyl)-7,8-dihydropterin <=> AMP + 6-Hydroxymethyl-7,8-dihydropterin diphosphate (R03503, EC 2.7.6.3). Catalysed by 2-amino-4-hydroxy-6-hydroxymethyldihydropteridine diphosphokinase: folK (J7W19_18020).
Step 9: From the product of step 7: 6-(Hydroxymethyl)-7,8-dihydropterin => Dihydropteroate. 6-(Hydroxymethyl)-7,8-dihydropterin + 4-Aminobenzoate <=> Dihydropteroate + H2O (R03066, EC 2.5.1.15). Catalysed by dihydropteroate synthase: folP (J7W19_18005).
Step 10: From the product of step 8: 6-Hydroxymethyl-7,8-dihydropterin diphosphate => Dihydropteroate. 6-Hydroxymethyl-7,8-dihydropterin diphosphate + 4-Aminobenzoate <=> Diphosphate + Dihydropteroate (R03067, EC 2.5.1.15). Catalysed by dihydropteroate synthase: folP.
Step 11: Dihydropteroate => Dihydrofolate. ATP + Dihydropteroate + L-Glutamate <=> ADP + Orthophosphate + Dihydrofolate (R02237, EC 6.3.2.12, 6.3.2.17). Catalysed by dihydrofolate synthase / folylpolyglutamate synthase: J7W19_10590.
Step 12: Dihydrofolate <=> Tetrahydrofolate. Tetrahydrofolate + NAD+ <=> Dihydrofolate + NADH + H+ (R00936, EC 1.5.1.3). Catalysed by dihydrofolate reductase: J7W19_25430. Alternatively: Tetrahydrofolate + NADP+ <=> Dihydrofolate + NADPH + H+ (R00939, EC 1.5.1.3). Catalysed by dihydrofolate reductase: J7W19_25430.

[Molybdenum cofactor biosynthesis, GTP => molybdenum cofactor (module M00880, partly present)]
Step 1: GTP => (8S)-3',8-Cyclo-7,8-dihydroguanosine 5'-triphosphate. GTP + S-Adenosyl-L-methionine + Reduced acceptor <=> (8S)-3',8-Cyclo-7,8-dihydroguanosine 5'-triphosphate + 5'-Deoxyadenosine + L-Methionine + Acceptor (R09394, EC 4.1.99.22). Catalysed by GTP 3',8-cyclase: moaA (J7W19_07000), J7W19_29460.
Step 2: (8S)-3',8-Cyclo-7,8-dihydroguanosine 5'-triphosphate => Precursor Z. (8S)-3',8-Cyclo-7,8-dihydroguanosine 5'-triphosphate + H2O <=> Precursor Z + Diphosphate (R11372, EC 4.6.1.17). Catalysed by cyclic pyranopterin monophosphate synthase: moaC (J7W19_13105).
Step 3: Precursor Z => Molybdopterin. Precursor Z + 2 Thiocarboxy-[sulfur-carrier protein] <=> Molybdopterin + 2 Sulfur-carrier protein (R09395, EC 2.8.1.12). Catalysed by molybdopterin synthase catalytic subunit: J7W19_21490.
Step 4: Molybdopterin => Adenylated molybdopterin. Reaction R09726.
Step 5: Adenylated molybdopterin => Molybdoenzyme molybdenum cofactor. Adenylated molybdopterin + Molybdate <=> Molybdoenzyme molybdenum cofactor + AMP + H2O (R09735, EC 2.10.1.1). Catalysed by molybdopterin molybdotransferase: J7W19_13110, J7W19_15730.

[Further reactions]
  GTP => 2,5-Diamino-6-(5-phospho-D-ribosylamino)pyrimidin-4(3H)-one. GTP + 4 H2O <=> Formate + 2,5-Diamino-6-(5-phospho-D-ribosylamino)pyrimidin-4(3H)-one + 2 Orthophosphate (R00425, EC 3.5.4.25). Catalysed by 3,4-dihydroxy 2-butanone 4-phosphate synthase / GTP cyclohydrolase II: J7W19_04750.
  7,8-Dihydroneopterin => 7,8-Dihydroxanthopterin. 7,8-Dihydroneopterin + Oxygen <=> 7,8-Dihydroxanthopterin + Formate + Glycolaldehyde (R11037, EC 1.13.11.81). Catalysed by 7,8-dihydroneopterin aldolase/epimerase/oxygenase: folB.
  7,8-Dihydroneopterin <=> 7,8-Dihydromonapterin (R11073, EC 5.1.99.8). Catalysed by 7,8-dihydroneopterin aldolase/epimerase/oxygenase: folB.
  Dihydrofolate <=> Folate. Dihydrofolate + NAD+ <=> Folate + NADH + H+ (R02235, EC 1.5.1.3). Catalysed by dihydrofolate reductase: J7W19_25430.
  Folate => Tetrahydrofolate. Tetrahydrofolate + 2 NAD+ <=> Folate + 2 NADH + 2 H+ (R00937, EC 1.5.1.3). Catalysed by dihydrofolate reductase: J7W19_25430.
  Tetrahydrofolate <=> THF-L-glutamate. ATP + Tetrahydrofolate + L-Glutamate <=> ADP + Orthophosphate + THF-L-glutamate (R00942, EC 6.3.2.17). Catalysed by dihydrofolate synthase / folylpolyglutamate synthase: J7W19_10590.
  Folate => Tetrahydrofolate. Tetrahydrofolate + 2 NADP+ <=> Folate + 2 NADPH + 2 H+ (R00940, EC 1.5.1.3). Catalysed by dihydrofolate reductase: J7W19_25430.
  Dihydrofolate <=> Folate. Dihydrofolate + NADP+ <=> Folate + NADPH + H+ (R02236, EC 1.5.1.3). Catalysed by dihydrofolate reductase: J7W19_25430.
  Tetrahydrobiopterin => 4a-Hydroxytetrahydrobiopterin. L-Phenylalanine + Tetrahydrobiopterin + Oxygen <=> L-Tyrosine + 4a-Hydroxytetrahydrobiopterin (R07211, EC 1.14.16.1). Catalysed by phenylalanine-4-hydroxylase: J7W19_27525.
  4a-Hydroxytetrahydrobiopterin => Dihydrobiopterin. 4a-Hydroxytetrahydrobiopterin <=> Dihydrobiopterin + H2O (R04734, EC 4.2.1.96). Catalysed by 4a-hydroxytetrahydrobiopterin dehydratase: J7W19_25455, J7W19_26905.
  7,8-Dihydrobiopterin => Tetrahydrobiopterin. Tetrahydrobiopterin + NADP+ <=> 7,8-Dihydrobiopterin + NADPH + H+ (R11765, EC 1.5.1.3). Catalysed by dihydrofolate reductase: J7W19_25430.
  Chorismate => 4-Amino-4-deoxychorismate. Chorismate + L-Glutamine <=> 4-Amino-4-deoxychorismate + L-Glutamate (R01716, EC 2.6.1.85). Catalysed by para-aminobenzoate synthetase component II: J7W19_15880; para-aminobenzoate synthetase component I: J7W19_05230; para-aminobenzoate synthetase: pabB (J7W19_29990).
  THF-polyglutamate <=> THF-polyglutamate. ATP + THF-polyglutamate(n) + L-Glutamate <=> ADP + Orthophosphate + THF-polyglutamate(n+1) (R04241, EC 6.3.2.17). Catalysed by dihydrofolate synthase / folylpolyglutamate synthase: J7W19_10590.

[Modules complete in this genome]
  Tetrahydrofolate biosynthesis, GTP => THF (M00126)
